L-methionine biosynthesis via de novo pathway in Neopipo cinnamomea

Class: Amino-acid biosynthesis. Proteins placed by automatic annotation (unreviewed entries).

Other members. Genes: Bhmt (NEOCIN_R02826, A0A7K4RFF8)
